Organism: Punica granatum
Source: MapMan bin assignment (PLAZA 5.0)

Ring Complex (8):
PGR102G2778, PGR044G1255, PGR044G1585, PGR142G1146, PGR031G2121, PGR119G1162, PGR031G0774, PGR044G2013

Augmin Ring Complex recruiting complex (9):
PGR142G3554, PGR142G4280, PGR142G4169, PGR042G2637, PGR102G2937, PGR004G0075, PGR142G2854, PGR031G0129, PGR044G2625

CCT-interacting folding cofactor (1):
PGR119G1800

MapMan bin: Cytoskeleton organisation > microtubular network > microtubule Tubulin heterodimer formation
Identifier: 20.1.2
Parent bin: Cytoskeleton organisation > microtubular network
Child terms with annotated genes: Cytoskeleton organisation > microtubular network > microtubule Tubulin heterodimer formation > gamma-Tubulin Ring Complex (gamma-TuRC) (8); Cytoskeleton organisation > microtubular network > microtubule Tubulin heterodimer formation > Augmin gamma-Tubulin Ring Complex recruiting complex (9); Cytoskeleton organisation > microtubular network > microtubule Tubulin heterodimer formation > CCT-interacting tubulin folding cofactor (PLP3) (1)
